L-arginine biosynthesis in Oryza glumipatula

Class: Amino-acid biosynthesis. Proteins placed by automatic annotation (unreviewed entries).

Sub-pathway: N(2)-acetyl-L-ornithine from L-glutamate
Step 1 of 4: amino-acid N-acetyltransferase (EC 2.3.1.1). Genes: OGLUM03G23100 (A0A0D9Z987), OGLUM07G20090 (A0A0E0ALZ6)
  L-glutamate + acetyl-CoA = N-acetyl-L-glutamate + CoA + H(+) [RHEA:24292]
Step 1 of 4: amino-acid N-acetyltransferase (EC 2.3.1.1); glutamate N-acetyltransferase (EC 2.3.1.35). Genes: OGLUM03G12680 (A0A0D9Z5G8)
  L-glutamate + acetyl-CoA = N-acetyl-L-glutamate + CoA + H(+) [RHEA:24292]
  N(2)-acetyl-L-ornithine + L-glutamate = N-acetyl-L-glutamate + L-ornithine [RHEA:15349]
Step 3 of 4: N-acetyl-gamma-glutamyl-phosphate reductase (EC 1.2.1.38). Genes: OGLUM03G27060 (A0A0D9ZAL7), OGLUM10G14240 (A0A0E0BC59)
  N-acetyl-L-glutamate 5-semialdehyde + phosphate + NADP(+) = N-acetyl-L-glutamyl 5-phosphate + NADPH + H(+) [RHEA:21588]
Step 4 of 4: acetylornithine transaminase (EC 2.6.1.11). Genes: OGLUM05G02100 (A0A0D9ZTR5)
  N(2)-acetyl-L-ornithine + 2-oxoglutarate = N-acetyl-L-glutamate 5-semialdehyde + L-glutamate [RHEA:18049]

Not placed at a step:
Other members. Genes: OGLUM03G23100 (A0A0D9Z988), OGLUM11G10570 (A0A0E0BI86), OGLUM12G08180 (A0A0E0BQR1)
